Mycolic acid biosynthesis in Nocardia veterana

Class: Lipid metabolism. Proteins placed by automatic annotation (unreviewed entries).

Member: enoyl-[acyl-carrier-protein] reductase (NADH) (EC 1.3.1.9). Genes: fabI (HGA07_05885, A0A7X6LW15)
  a 2,3-saturated acyl-CoA + NAD(+) = a (2E)-enoyl-CoA + NADH + H(+) [RHEA:18177]
  a 2,3-saturated acyl-[ACP] + NAD(+) = a (2E)-enoyl-[ACP] + NADH + H(+) [RHEA:10240]
Other members. Genes: HGA07_06205 (A0A7X6LV88), HGA07_06665 (A0A7X6LWA1), HGA07_19560 (A0A7X6M030), HGA07_17800 (A0A7X6M0H0), HGA07_19565 (A0A7X6M1Q2), HGA07_27990 (A0A7X6M582), HGA07_13830 (A0A7X6RIJ3)
